L-ascorbate biosynthesis in Nocardiopsis metallicus

Class: Cofactor biosynthesis. Proteins placed by automatic annotation (unreviewed entries).

Other members. Genes: HNR07_002312 (A0A840WGW9)
